One subsystem of 2315334.3 (emmamglass/ProbioticsAndWomensHealth), a genome-scale metabolic model of Helicobacter burdigaliensis: 7 reactions and 9 genes.
The model file names no subsystems; reactions are grouped by the subsystem or pathway that their identifiers have in BiGG, VMH, KEGG or MetaCyc, so a group may be only a fragment of its pathway.
Identifiers like had:CDV25_03045 are KEGG genes, often of other species, which seem to stand in for this genome's matching genes.

- L-Methionyl-tRNA + 10-Formyltetrahydrofolate <=> N-Formylmethionyl-tRNA + H+ + Tetrahydrofolate in the cytosol. 10-Formyltetrahydrofolate:L-methionyl-tRNA N-formyltransferase (EC 2.1.2.9), encoded by had:CDV25_03045 or cju:C8J_1081 or ccun:CCUN_1342 or exm:U719_10860.
- Tetrahydrofolate + N-Formyl-GAR + 2 H+ <=> H2O + 5-10-Methenyltetrahydrofolate + GAR in the cytosol. N2-Formyl-N1-(5-phospho-D-ribosyl)glycinamide formyltransferase (EC 2.1.2.2), encoded by had:CDV25_05830.
- H+ + 10-Formyltetrahydrofolate <=> H2O + 5-10-Methenyltetrahydrofolate in the cytosol. Methenyltetrahydrofolate Cyclohydrolase (EC 3.5.4.9), encoded by had:CDV25_09050.
- NADPH + 5-10-Methenyltetrahydrofolate <=> NADP + 5-10-Methylenetetrahydrofolate in the cytosol. Methylenetetrahydrofolate Dehydrogenase (Nadp+) (EC 1.5.1.5), encoded by had:CDV25_09050.
- NADH + H+ + 5-10-Methylenetetrahydrofolate <=> NAD + 5-Methyltetrahydrofolate in the cytosol. 5-Methyltetrahydrofolate:Nad+ Oxidoreductase (EC 1.5.1.20), encoded by amol:AMOL_2477 or bbar:RHAL1_02630.
- NADPH + H+ + 5-10-Methylenetetrahydrofolate <=> NADP + 5-Methyltetrahydrofolate in the cytosol. 5,10-methylenetetrahydrofolate reductase (FADH)-(NADP) (EC 1.5.1.20), encoded by amol:AMOL_2477 or bbar:RHAL1_02630.
- 5-Formyltetrahydrofolate + ATP => ADP + Phosphate + 5-10-Methenyltetrahydrofolate in the cytosol. 5-Formyltetrahydrofolate Cyclo-Ligase (EC 6.3.3.2), encoded by had:CDV25_08135.

Subsystem: One carbon pool by folate